Caprolactam degradation in Erwinia pyrifoliae (strain DSM 12163 / CIP 106111 / Ep16/96)
Subsystem of Path2Models BMID000000142524, a genome-scale metabolic model of Erwinia pyrifoliae (strain DSM 12163 / CIP 106111 / Ep16/96). It holds 4 reactions and 4 genes.
The model assigns no subsystems; reactions are grouped by the KEGG pathway of their KEGG reaction, so a group may be only a fragment of its pathway. Arrows are two-way because the pipeline did not curate directions.

reaction | equation | compartment | EC | gene rule | PMID
(S)-3-hydroxyacyl-CoA:NAD+ oxidoreductase | H(+) + NADH(2-) + 3-oxoadipyl-CoA(5-) ⇌ 3-hydroxyadipyl-CoA + NAD(+) | intracellular | 1.1.1.157, 1.1.1.35 | EPYR_00243 or EPYR_01280 | -
(3S)-3-hydroxyacyl-CoA hydro-lyase | H2O + 2,3-didehydroadipoyl-CoA ⇌ 3-hydroxyadipyl-CoA | intracellular | 4.2.1.17 | EPYR_00243 or EPYR_01280 | -
6-oxohexanoate:NADP oxidoreductase | H2O + NADP(+) + 6-oxohexanoate ⇌ 2 H(+) + adipate(2-) + NADPH | intracellular | 1.2.1.4, 1.2.1.63 | EPYR_01101 | -
epsilon-Caprolactone lactonohydrolase | H2O + hexano-6-lactone ⇌ H(+) + 6-hydroxyhexanoate | intracellular | 3.1.1.-, 3.1.1.17 | EPYR_03831 | -

Genes: EPYR_00243, EPYR_01280, EPYR_01101, EPYR_03831